Organism: Pseudohaliea rubra DSM 19751. Proteins placed by automatic annotation (unreviewed entries).

Member: 3-hydroxyisobutyrate dehydrogenase (EC 1.1.1.31). Genes: HRUBRA_01280 (A0A095XWJ0)
  3-hydroxy-2-methylpropanoate + NAD(+) = 2-methyl-3-oxopropanoate + NADH + H(+) [RHEA:17681]

Pathway: L-valine degradation (amino-acid degradation) in Pseudohaliea rubra DSM 19751.
